FAD biosynthesis in Alteracholeplasma palmae J233

Class: Cofactor biosynthesis. Proteins placed by automatic annotation (unreviewed entries).

Sub-pathway: FAD from FMN
Step 1 of 1: FAD synthase (EC 2.7.7.2); riboflavin kinase (EC 2.7.1.26). Genes: ribF (BN85409260, U4KL73)
  FMN + ATP + H(+) = FAD + diphosphate [RHEA:17237]
  riboflavin + ATP = FMN + ADP + H(+) [RHEA:14357]
